Malonyl-CoA biosynthesis in Peptacetobacter hiranonis DSM 13275

Class: Lipid metabolism. Proteins placed by automatic annotation (unreviewed entries).

Sub-pathway: malonyl-CoA from acetyl-CoA
Step 1 of 1: biotin carboxylase (EC 6.3.4.14). Genes: accC (CLOHIR_01516, B6G060)
  N(6)-biotinyl-L-lysyl-[protein] + hydrogencarbonate + ATP = N(6)-carboxybiotinyl-L-lysyl-[protein] + ADP + phosphate + H(+) [RHEA:13501]
Step 1 of 1: acetyl-CoA carboxytransferase (EC 2.1.3.15). Genes: accD (CLOHIR_01517, B6G061), accA (CLOHIR_01518, B6G062)
  N(6)-carboxybiotinyl-L-lysyl-[protein] + acetyl-CoA = N(6)-biotinyl-L-lysyl-[protein] + malonyl-CoA [RHEA:54728]
